Regulon: Sopen04g030840 targets (part 1 of 2)
Species: Solanum pennellii
Database: PlantRegMap
Method: promoter scan with the factor's binding motif, no further support

Genes with the motif in their promoter (2066):
Sopen00g001080, Sopen00g001490, Sopen00g001710, Sopen00g002230, Sopen00g002300, Sopen00g002650, Sopen00g002660, Sopen00g002820, Sopen00g003570, Sopen00g004640, Sopen00g004960, Sopen00g005860, Sopen00g007440, Sopen00g007920, Sopen00g008560, Sopen00g008630, Sopen00g009720, Sopen00g009810, Sopen00g009940, Sopen00g010610, Sopen00g010660, Sopen00g011840, Sopen00g011880, Sopen00g012000, Sopen00g012240,
Sopen00g012950, Sopen00g012990, Sopen00g013440, Sopen00g013650, Sopen00g013850, Sopen00g013930, Sopen00g014220, Sopen01g001030, Sopen01g001150, Sopen01g001190, Sopen01g001600, Sopen01g001610, Sopen01g002050, Sopen01g002080, Sopen01g002240, Sopen01g002270, Sopen01g002650, Sopen01g002680, Sopen01g002750, Sopen01g002810, Sopen01g002860, Sopen01g003270, Sopen01g003290, Sopen01g003320, Sopen01g003750,
Sopen01g003810, Sopen01g003950, Sopen01g004320, Sopen01g004660, Sopen01g004850, Sopen01g005640, Sopen01g005680, Sopen01g005950, Sopen01g006000, Sopen01g006250, Sopen01g006260, Sopen01g006320, Sopen01g006390, Sopen01g007050, Sopen01g007440, Sopen01g007510, Sopen01g007640, Sopen01g007950, Sopen01g008200, Sopen01g008300, Sopen01g008350, Sopen01g008500, Sopen01g009300, Sopen01g009430, Sopen01g009590,
Sopen01g009710, Sopen01g010240, Sopen01g010980, Sopen01g011270, Sopen01g011890, Sopen01g012040, Sopen01g012150, Sopen01g012270, Sopen01g012300, Sopen01g012430, Sopen01g012500, Sopen01g012570, Sopen01g012610, Sopen01g012730, Sopen01g012830, Sopen01g013140, Sopen01g013230, Sopen01g013240, Sopen01g013280, Sopen01g013330, Sopen01g013510, Sopen01g013570, Sopen01g013600, Sopen01g013630, Sopen01g014290,
Sopen01g014350, Sopen01g014540, Sopen01g014660, Sopen01g015130, Sopen01g015180, Sopen01g015400, Sopen01g015410, Sopen01g015630, Sopen01g015740, Sopen01g015760, Sopen01g015830, Sopen01g015900, Sopen01g015940, Sopen01g015950, Sopen01g016100, Sopen01g016490, Sopen01g016540, Sopen01g016640, Sopen01g016660, Sopen01g016780, Sopen01g017360, Sopen01g017430, Sopen01g017510, Sopen01g017790, Sopen01g018150,
Sopen01g018500, Sopen01g018640, Sopen01g018800, Sopen01g018950, Sopen01g018970, Sopen01g019030, Sopen01g019460, Sopen01g019890, Sopen01g019980, Sopen01g020230, Sopen01g020410, Sopen01g020680, Sopen01g020700, Sopen01g020710, Sopen01g021100, Sopen01g021120, Sopen01g021490, Sopen01g021700, Sopen01g022000, Sopen01g022260, Sopen01g022370, Sopen01g022660, Sopen01g022690, Sopen01g022770, Sopen01g022790,
Sopen01g022830, Sopen01g023060, Sopen01g023080, Sopen01g023170, Sopen01g023230, Sopen01g024260, Sopen01g024320, Sopen01g024400, Sopen01g024820, Sopen01g024910, Sopen01g025200, Sopen01g025220, Sopen01g025260, Sopen01g025430, Sopen01g025510, Sopen01g025530, Sopen01g025700, Sopen01g026150, Sopen01g026640, Sopen01g027000, Sopen01g027150, Sopen01g027180, Sopen01g027690, Sopen01g027730, Sopen01g027970,
Sopen01g028140, Sopen01g028260, Sopen01g028780, Sopen01g028810, Sopen01g029220, Sopen01g029230, Sopen01g029260, Sopen01g029270, Sopen01g029370, Sopen01g029700, Sopen01g030180, Sopen01g030310, Sopen01g030370, Sopen01g030420, Sopen01g030540, Sopen01g030650, Sopen01g030690, Sopen01g030830, Sopen01g030900, Sopen01g030990, Sopen01g031120, Sopen01g031130, Sopen01g031250, Sopen01g031450, Sopen01g031490,
Sopen01g031560, Sopen01g031660, Sopen01g032340, Sopen01g032500, Sopen01g032690, Sopen01g033180, Sopen01g033390, Sopen01g033870, Sopen01g034170, Sopen01g034210, Sopen01g034390, Sopen01g034520, Sopen01g034570, Sopen01g034600, Sopen01g034610, Sopen01g034650, Sopen01g034660, Sopen01g034970, Sopen01g035460, Sopen01g035880, Sopen01g035970, Sopen01g036220, Sopen01g036970, Sopen01g037080, Sopen01g037180,
Sopen01g037380, Sopen01g037400, Sopen01g037520, Sopen01g037590, Sopen01g037690, Sopen01g038150, Sopen01g039070, Sopen01g039280, Sopen01g039410, Sopen01g039710, Sopen01g039740, Sopen01g040190, Sopen01g040210, Sopen01g040220, Sopen01g040570, Sopen01g040700, Sopen01g041350, Sopen01g041440, Sopen01g041660, Sopen01g041730, Sopen01g041840, Sopen01g041880, Sopen01g042030, Sopen01g043020, Sopen01g043710,
Sopen01g044380, Sopen01g044790, Sopen01g044870, Sopen01g045030, Sopen01g046370, Sopen01g047130, Sopen01g047310, Sopen01g048000, Sopen01g048820, Sopen01g048940, Sopen01g049180, Sopen01g049190, Sopen01g049380, Sopen01g049530, Sopen01g050020, Sopen01g050240, Sopen01g050330, Sopen01g050350, Sopen01g050520, Sopen01g050790, Sopen01g050880, Sopen01g051020, Sopen01g051310, Sopen01g051500, Sopen01g051530,
Sopen01g051580, Sopen01g051750, Sopen01g051760, Sopen01g051820, Sopen01g051840, Sopen01g051920, Sopen01g052350, Sopen01g052500, Sopen01g052930, Sopen01g053130, Sopen01g053150, Sopen01g053230, Sopen01g053440, Sopen01g054100, Sopen01g054280, Sopen01g054290, Sopen01g054400, Sopen01g054410, Sopen02g001020, Sopen02g001030, Sopen02g001250, Sopen02g001300, Sopen02g001480, Sopen02g001590, Sopen02g001890,
Sopen02g002030, Sopen02g002120, Sopen02g002370, Sopen02g002710, Sopen02g002800, Sopen02g002980, Sopen02g003010, Sopen02g003250, Sopen02g003360, Sopen02g003520, Sopen02g003710, Sopen02g003730, Sopen02g004030, Sopen02g004070, Sopen02g004220, Sopen02g004590, Sopen02g004610, Sopen02g004670, Sopen02g004880, Sopen02g004890, Sopen02g004950, Sopen02g005380, Sopen02g005780, Sopen02g005870, Sopen02g005960,
Sopen02g006380, Sopen02g006900, Sopen02g007080, Sopen02g007400, Sopen02g007630, Sopen02g007760, Sopen02g007930, Sopen02g008050, Sopen02g008500, Sopen02g008640, Sopen02g008740, Sopen02g008930, Sopen02g009410, Sopen02g009860, Sopen02g009880, Sopen02g010710, Sopen02g011400, Sopen02g012390, Sopen02g012550, Sopen02g012700, Sopen02g012800, Sopen02g013190, Sopen02g013210, Sopen02g013400, Sopen02g013680,
Sopen02g013720, Sopen02g013830, Sopen02g013910, Sopen02g013980, Sopen02g014300, Sopen02g014390, Sopen02g014750, Sopen02g015490, Sopen02g015530, Sopen02g015770, Sopen02g015890, Sopen02g016790, Sopen02g017340, Sopen02g017650, Sopen02g017860, Sopen02g017870, Sopen02g017880, Sopen02g017910, Sopen02g018010, Sopen02g018580, Sopen02g018620, Sopen02g018780, Sopen02g019050, Sopen02g019200, Sopen02g019530,
Sopen02g019970, Sopen02g020170, Sopen02g020190, Sopen02g020700, Sopen02g020730, Sopen02g021010, Sopen02g021740, Sopen02g021750, Sopen02g022010, Sopen02g022370, Sopen02g022600, Sopen02g022790, Sopen02g022970, Sopen02g023350, Sopen02g023410, Sopen02g023450, Sopen02g023970, Sopen02g024310, Sopen02g024480, Sopen02g024720, Sopen02g024910, Sopen02g025190, Sopen02g025210, Sopen02g025270, Sopen02g025360,
Sopen02g025400, Sopen02g025420, Sopen02g025530, Sopen02g025800, Sopen02g026090, Sopen02g026120, Sopen02g026600, Sopen02g026620, Sopen02g027320, Sopen02g027340, Sopen02g027640, Sopen02g027870, Sopen02g028370, Sopen02g028970, Sopen02g029020, Sopen02g029190, Sopen02g029330, Sopen02g029680, Sopen02g029840, Sopen02g029980, Sopen02g030290, Sopen02g030610, Sopen02g030640, Sopen02g030990, Sopen02g031380,
Sopen02g031680, Sopen02g031940, Sopen02g032560, Sopen02g032970, Sopen02g033150, Sopen02g033460, Sopen02g033520, Sopen02g033580, Sopen02g033660, Sopen02g034140, Sopen02g034370, Sopen02g034660, Sopen02g034670, Sopen02g034730, Sopen02g034810, Sopen02g034850, Sopen02g035220, Sopen02g036130, Sopen02g036140, Sopen02g036890, Sopen02g037050, Sopen02g037100, Sopen02g037500, Sopen02g037700, Sopen02g037730,
Sopen02g038000, Sopen02g038620, Sopen02g038810, Sopen02g039070, Sopen02g039090, Sopen02g039100, Sopen02g039190, Sopen02g039270, Sopen03g001060, Sopen03g001070, Sopen03g001900, Sopen03g002280, Sopen03g002650, Sopen03g002740, Sopen03g003260, Sopen03g003300, Sopen03g003340, Sopen03g003540, Sopen03g003550, Sopen03g003930, Sopen03g003940, Sopen03g004790, Sopen03g004960, Sopen03g005270, Sopen03g005340,
Sopen03g005540, Sopen03g005690, Sopen03g006170, Sopen03g006340, Sopen03g006610, Sopen03g006750, Sopen03g006810, Sopen03g006850, Sopen03g006880, Sopen03g006920, Sopen03g006980, Sopen03g007240, Sopen03g008320, Sopen03g008390, Sopen03g008550, Sopen03g008670, Sopen03g008760, Sopen03g008810, Sopen03g009120, Sopen03g009290, Sopen03g009310, Sopen03g009350, Sopen03g009440, Sopen03g009520, Sopen03g009930,
Sopen03g010240, Sopen03g011030, Sopen03g011120, Sopen03g011440, Sopen03g011510, Sopen03g012050, Sopen03g012240, Sopen03g012460, Sopen03g012950, Sopen03g012970, Sopen03g013040, Sopen03g013050, Sopen03g013230, Sopen03g013370, Sopen03g013420, Sopen03g013430, Sopen03g013540, Sopen03g013950, Sopen03g014040, Sopen03g014130, Sopen03g014220, Sopen03g014290, Sopen03g014310, Sopen03g014400, Sopen03g014440,
Sopen03g014490, Sopen03g015190, Sopen03g015500, Sopen03g015880, Sopen03g016000, Sopen03g016340, Sopen03g016520, Sopen03g016610, Sopen03g016890, Sopen03g017520, Sopen03g017670, Sopen03g018450, Sopen03g018820, Sopen03g019640, Sopen03g019690, Sopen03g019840, Sopen03g020070, Sopen03g020530, Sopen03g020570, Sopen03g021000, Sopen03g021060, Sopen03g021080, Sopen03g021110, Sopen03g021310, Sopen03g021480,
Sopen03g021580, Sopen03g022080, Sopen03g022470, Sopen03g023110, Sopen03g023210, Sopen03g023350, Sopen03g023530, Sopen03g023610, Sopen03g023720, Sopen03g024160, Sopen03g024250, Sopen03g024720, Sopen03g024820, Sopen03g025730, Sopen03g026710, Sopen03g026820, Sopen03g026860, Sopen03g026880, Sopen03g026960, Sopen03g026970, Sopen03g027070, Sopen03g027130, Sopen03g027480, Sopen03g027580, Sopen03g027870,
Sopen03g028080, Sopen03g028180, Sopen03g028250, Sopen03g028270, Sopen03g028640, Sopen03g028710, Sopen03g029000, Sopen03g029260, Sopen03g029840, Sopen03g030090, Sopen03g030100, Sopen03g030420, Sopen03g030970, Sopen03g031030, Sopen03g031100, Sopen03g031600, Sopen03g031700, Sopen03g031740, Sopen03g031930, Sopen03g032000, Sopen03g032080, Sopen03g032190, Sopen03g032310, Sopen03g032550, Sopen03g032620,
Sopen03g032770, Sopen03g033070, Sopen03g033520, Sopen03g033590, Sopen03g033810, Sopen03g033920, Sopen03g034010, Sopen03g034050, Sopen03g034570, Sopen03g034810, Sopen03g035130, Sopen03g035460, Sopen03g035680, Sopen03g035890, Sopen03g036360, Sopen03g036640, Sopen03g037440, Sopen03g037650, Sopen03g037830, Sopen03g038170, Sopen03g038510, Sopen03g038520, Sopen03g038810, Sopen03g038860, Sopen03g039290,
Sopen03g039570, Sopen03g040150, Sopen03g040700, Sopen03g040790, Sopen03g041480, Sopen03g041540, Sopen03g041680, Sopen03g041700, Sopen03g041710, Sopen04g001020, Sopen04g001520, Sopen04g001970, Sopen04g002100, Sopen04g002720, Sopen04g002950, Sopen04g003160, Sopen04g003410, Sopen04g003620, Sopen04g003650, Sopen04g003720, Sopen04g003750, Sopen04g003780, Sopen04g004030, Sopen04g004400, Sopen04g004490,
Sopen04g004760, Sopen04g004880, Sopen04g005020, Sopen04g005110, Sopen04g005460, Sopen04g005800, Sopen04g005840, Sopen04g005930, Sopen04g006130, Sopen04g006570, Sopen04g006580, Sopen04g006700, Sopen04g006860, Sopen04g007320, Sopen04g008160, Sopen04g008290, Sopen04g008420, Sopen04g008530, Sopen04g008770, Sopen04g008830, Sopen04g008920, Sopen04g008970, Sopen04g009480, Sopen04g010170, Sopen04g010320,
Sopen04g010390, Sopen04g010410, Sopen04g010620, Sopen04g010700, Sopen04g010830, Sopen04g010930, Sopen04g011180, Sopen04g011260, Sopen04g011270, Sopen04g011450, Sopen04g011690, Sopen04g012200, Sopen04g013070, Sopen04g013560, Sopen04g013610, Sopen04g013730, Sopen04g013740, Sopen04g014110, Sopen04g014200, Sopen04g014280, Sopen04g014600, Sopen04g014670, Sopen04g014780, Sopen04g014980, Sopen04g015130,
Sopen04g015440, Sopen04g015490, Sopen04g015500, Sopen04g015740, Sopen04g015810, Sopen04g016120, Sopen04g016230, Sopen04g016730, Sopen04g016740, Sopen04g017110, Sopen04g017360, Sopen04g017530, Sopen04g017700, Sopen04g017970, Sopen04g018030, Sopen04g018130, Sopen04g018640, Sopen04g018670, Sopen04g018800, Sopen04g018920, Sopen04g019280, Sopen04g020560, Sopen04g020850, Sopen04g021200, Sopen04g021710,
Sopen04g021720, Sopen04g021760, Sopen04g021890, Sopen04g022210, Sopen04g022490, Sopen04g022580, Sopen04g023030, Sopen04g023330, Sopen04g023550, Sopen04g023580, Sopen04g023670, Sopen04g023740, Sopen04g023900, Sopen04g024050, Sopen04g024460, Sopen04g025430, Sopen04g025570, Sopen04g025670, Sopen04g025690, Sopen04g025910, Sopen04g026230, Sopen04g026310, Sopen04g026330, Sopen04g026490, Sopen04g026850,
Sopen04g027470, Sopen04g027830, Sopen04g028090, Sopen04g028430, Sopen04g028810, Sopen04g028850, Sopen04g029150, Sopen04g029180, Sopen04g029270, Sopen04g029650, Sopen04g029930, Sopen04g030070, Sopen04g030110, Sopen04g030190, Sopen04g030330, Sopen04g030340, Sopen04g030400, Sopen04g030410, Sopen04g030570, Sopen04g030870, Sopen04g031160, Sopen04g031300, Sopen04g031520, Sopen04g031650, Sopen04g031980,
Sopen04g032030, Sopen04g032240, Sopen04g032260, Sopen04g032370, Sopen04g032900, Sopen04g033430, Sopen04g033460, Sopen04g034290, Sopen04g034330, Sopen04g035050, Sopen04g035170, Sopen04g035440, Sopen04g035680, Sopen04g035740, Sopen04g035770, Sopen04g036100, Sopen04g036130, Sopen04g036310, Sopen04g036490, Sopen05g001270, Sopen05g001760, Sopen05g001840, Sopen05g001860, Sopen05g001910, Sopen05g002030,
Sopen05g002100, Sopen05g002490, Sopen05g002550, Sopen05g002790, Sopen05g002940, Sopen05g003470, Sopen05g003480, Sopen05g003520, Sopen05g003530, Sopen05g003730, Sopen05g003960, Sopen05g004010, Sopen05g004360, Sopen05g004480, Sopen05g004860, Sopen05g004920, Sopen05g005070, Sopen05g005210, Sopen05g005490, Sopen05g005630, Sopen05g005810, Sopen05g005930, Sopen05g006160, Sopen05g006220, Sopen05g006240,
Sopen05g006600, Sopen05g007010, Sopen05g007040, Sopen05g007080, Sopen05g007200, Sopen05g007630, Sopen05g007970, Sopen05g008120, Sopen05g008890, Sopen05g010080, Sopen05g010380, Sopen05g010450, Sopen05g010560, Sopen05g010670, Sopen05g010900, Sopen05g010910, Sopen05g011260, Sopen05g011400, Sopen05g011770, Sopen05g012120, Sopen05g012350, Sopen05g012420, Sopen05g012440, Sopen05g012570, Sopen05g012660,
Sopen05g012830, Sopen05g012920, Sopen05g013120, Sopen05g013270, Sopen05g013700, Sopen05g013780, Sopen05g014180, Sopen05g014540, Sopen05g014640, Sopen05g015110, Sopen05g015120, Sopen05g015130, Sopen05g015290, Sopen05g015740, Sopen05g016580, Sopen05g016610, Sopen05g016670, Sopen05g016860, Sopen05g017270, Sopen05g017300, Sopen05g017670, Sopen05g017680, Sopen05g017860, Sopen05g017960, Sopen05g017970,
Sopen05g018190, Sopen05g018210, Sopen05g018220, Sopen05g018260, Sopen05g019110, Sopen05g019790, Sopen05g019980, Sopen05g020030, Sopen05g020250, Sopen05g020710, Sopen05g021060, Sopen05g021240, Sopen05g022000, Sopen05g022010, Sopen05g022060, Sopen05g022280, Sopen05g022540, Sopen05g022550, Sopen05g022650, Sopen05g022800, Sopen05g023070, Sopen05g023220, Sopen05g023250, Sopen05g023490, Sopen05g023630,
Sopen05g024040, Sopen05g024130, Sopen05g024140, Sopen05g024320, Sopen05g024440, Sopen05g024490, Sopen05g024550, Sopen05g024990, Sopen05g025010, Sopen05g025230, Sopen05g025530, Sopen05g025560, Sopen05g025640, Sopen05g026000, Sopen05g026920, Sopen05g027320, Sopen05g027420, Sopen05g027450, Sopen05g027480, Sopen05g027500, Sopen05g027560, Sopen05g028040, Sopen05g028070, Sopen05g028520, Sopen05g028570,
Sopen05g028700, Sopen05g029190, Sopen05g029290, Sopen05g029550, Sopen05g029720, Sopen05g029750, Sopen05g030030, Sopen05g030230, Sopen05g030330, Sopen05g030380, Sopen05g030580, Sopen05g030670, Sopen05g030820, Sopen05g030930, Sopen05g031070, Sopen05g031130, Sopen05g031300, Sopen05g031450, Sopen05g031990, Sopen05g032180, Sopen05g032290, Sopen05g032340, Sopen05g032460, Sopen05g032530, Sopen05g033110,
Sopen05g033130, Sopen05g033420, Sopen05g033600, Sopen05g034260, Sopen05g034450, Sopen05g034480, Sopen05g034580, Sopen05g034760, Sopen06g001310, Sopen06g001320, Sopen06g001570, Sopen06g001710, Sopen06g001720, Sopen06g002200, Sopen06g002390, Sopen06g002640, Sopen06g002780, Sopen06g002810, Sopen06g003280, Sopen06g003440, Sopen06g003510, Sopen06g003820, Sopen06g004000, Sopen06g005050, Sopen06g005100,
Sopen06g005320, Sopen06g005430, Sopen06g005570, Sopen06g005840, Sopen06g005980, Sopen06g006020, Sopen06g006550, Sopen06g006770, Sopen06g006870, Sopen06g007000, Sopen06g007270, Sopen06g007350, Sopen06g007430, Sopen06g007530, Sopen06g007890, Sopen06g008200, Sopen06g008340, Sopen06g008490, Sopen06g008610, Sopen06g008820, Sopen06g009070, Sopen06g009410, Sopen06g009440, Sopen06g009720, Sopen06g009730,
Sopen06g009890, Sopen06g010070, Sopen06g010260, Sopen06g010640, Sopen06g010670, Sopen06g010770, Sopen06g011200, Sopen06g011320, Sopen06g011620, Sopen06g011850, Sopen06g011920, Sopen06g012430, Sopen06g012540, Sopen06g012550, Sopen06g012650, Sopen06g013050, Sopen06g013380, Sopen06g013390, Sopen06g013430, Sopen06g013520, Sopen06g013660, Sopen06g013670, Sopen06g013840, Sopen06g014940, Sopen06g015030,
Sopen06g015050, Sopen06g015260, Sopen06g015270, Sopen06g015340, Sopen06g015470, Sopen06g015770, Sopen06g016110, Sopen06g016190, Sopen06g016300, Sopen06g016350, Sopen06g016960, Sopen06g017170, Sopen06g017210, Sopen06g017270, Sopen06g017420, Sopen06g017450, Sopen06g017500, Sopen06g017630, Sopen06g017690, Sopen06g017900, Sopen06g018170, Sopen06g018180, Sopen06g018190, Sopen06g018240, Sopen06g018500
